UDP-alpha-D-glucuronate biosynthesis in Candidatus Brevifilum fermentans

Class: Nucleotide-sugar biosynthesis. Proteins placed by automatic annotation (unreviewed entries).

Sub-pathway: UDP-alpha-D-glucuronate from UDP-alpha-D-glucose
Step 1 of 1: UDP-glucose 6-dehydrogenase (EC 1.1.1.22). Genes: UGD (CFX1CAM_1161, A0A1Y6K3U2)
  UDP-alpha-D-glucose + 2 NAD(+) + H2O = UDP-alpha-D-glucuronate + 2 NADH + 3 H(+) [RHEA:23596]
